One subsystem of Path2Models BMID000000140964, a genome-scale metabolic model of Vitis vinifera: 3 reactions and 5 genes.
The model assigns no subsystems; reactions are grouped by the KEGG pathway of their KEGG reaction, so a group may be only a fragment of its pathway. Arrows are two-way because the pipeline did not curate directions.

- CoA + acetoacetyl-CoA(4-) <-> 2 acetyl-CoA(4-) in the intracellular. Acetyl-CoA:acetyl-CoA C-acetyltransferase (EC 2.3.1.16, 2.3.1.9), encoded by LOC100240809 or LOC100855181.
- H(+) + CoA + (3S)-3-hydroxy-3-methylglutaryl-CoA(5-) <-> acetoacetyl-CoA(4-) + H2O + acetyl-CoA(4-) in the intracellular. acetyl-CoA:acetoacetyl-CoA C-acetyltransferase (thioester-hydrolysing, carboxymethyl-forming) (EC 2.3.3.10, 4.1.3.5), encoded by LOC100244379 or LOC100257525.
- acetoacetate + acetyl-CoA(4-) <-> (3S)-3-hydroxy-3-methylglutaryl-CoA(5-) in the intracellular. (S)-3-hydroxy-3-methylglutaryl-CoA acetoacetate-lyase (acetyl-CoA-forming) (EC 4.1.3.4), encoded by LOC100264975.

Genes: LOC100240809, LOC100855181, LOC100244379, LOC100257525, LOC100264975

Subsystem: Synthesis and degradation of ketone bodies